NAD de novo biosynthesis I (from aspartate)

Organism: Spirodela polyrhiza
Source: SpirodelaCyc enzyme list, placed on PMN pathways by enzyme name (computationally predicted pathway/genome database)

Identifier: PYRIDNUCSYN-PWY
Synonyms: nicotinamide adenine dinucleotide biosynthesis
Pathway class: NAD Biosynthesis
Evidence in the reference record: experimental

Summary (from the reference record of this pathway):
General background Nicotinamide adenine dinucleotide (NAD) and its phosphorylated derivative, nicotinamide adenine dinucleotide phosphate (NADP) are two of the most important coenzymes in redox reactions in the cell. Generally, NAD is involved in catabolic reactions, while NADP is involved in anabolic reactions. Because of the positive charge on the nitrogen atom in the nicotinamide ring, the oxidized forms of these compounds are often depicted as NAD+ and NADP+, respectively. Most oxidation reactions in cells are accomplished by the removal of hydrogen atoms. In reactions where NAD or NADP participate, two hydrogen atoms are typically removed from the substrate. During the reduction of NAD+ (or NADP+) the molecule acquires two electrons and one proton, while the second proton is released into the medium. Thus a typical reaction involving NAD is in the form: NAD+ + 2H -> NADH + H+ Additional roles for NAD in the cell have been suggested, including involvement in transcriptional regulation, longevity, and age-associated diseases. In yeast, it has been shown that NAD affects longevity and transcriptional silencing through the regulation of the Sir2p family of NAD-dependent deacetylases [PMID 12648681, 14724176]. NAD is synthesized via two major pathway families in both prokaryotic and eukaryotic systems; the de novo pathway, and the salvage pathway. About this pathway As a general rule, most prokaryotes utilize the aspartate de novo pathway, in which the nicotinate moiety of NAD is synthesized from aspartate [PMID 11153263], while in eukaryotes, the de novo pathway starts with tryptophan [PMID 12062417] (NAD de novo biosynthesis II (from tryptophan)). The first attempt to elucidate a procaryotic pathway to NAD was reported by Ortega and Brown in 1960 [PMID 13731310]. They implicated (incorrectly) glycerol and a dicarboxylic acid as precursors in the synthesis of the pyridine ring of NAD in E. coli. Subsequent work by Chandler et al. [PMID 4321550] established that L-aspartate is the dicarboxylic acid precursor. Suzuki et al., in 1973, established that the three carbon precursor is dihydroxyacetone phosphate (DHAP) and not glycerol [PMID 4351074]. In addition, Andreoli et al demonstrated that quinolinate was a key intermediate in this pathway [PMID 14013029]. Eventually it became clear that quinolinate is indeed a precursor, not only in this pathway, but in all known NAD biosynthetic pathways. In plants: In plants current evidence strongly supports the NAD biosynthetic route from L-aspartate. However, the finding of gene homologs encoding enzymes of the early steps in the kynurenine pathway (NAD de novo biosynthesis II (from tryptophan) in the genome sequence of rice (Oryza sativa) does not rule out this pathway in monocotyledones and remains to be further investigated [PMID 16698895] [PMID 14977569]. The genome of the dicotyledonous plant Arabidopsis thaliana contains homologs to all genes that encode enzymatic steps in the corresponding bacterial pathway (this pathway). Many of those homologous sequences are found in cDNA databases [PMID 14593172] which indicates their transcription and functional role as protein encoding genes. The first reaction is the conversion of L-aspartate to iminoaspartate catalyzed by the L-aspartate oxidase (AO). This enzyme has been partially purified from cotton [PMID 6338879]. The cDNA has also been isolated from Arabidopsis thaliana and its molecular function confirmed through functional complementation of L-aspartate oxidase deficient E. coli mutants (nadB-) [PMID 16698895]. It should be pointed out that the catalyzed reaction differs from the enzyme of the same name, assigned to EC 1.4.3.16, which deaminates L-aspartate forming oxaloacetate and NH3. Comparable to the L-aspartate oxidase of Arabidopsis thaliana the quinolinate synthase (QS) of this plant has been identified using a genomic approach. It could be demonstrated that the recombinant protein complemented quinolinate synthase deficient E. coli mutants (nadA-) as well as the embryo-lethal phenotype of the homozygous allele in Arabidopsis [PMID 16698895]. The third reaction in the early steps of NAD biosynthesis from L-aspartate is catalyzed by quinolinate phosphoribosyltransferase (QPRtase) which has been isolated and characterized from different plants [PMID 4422841] [PMID 11198422] [PMID 16698895]. The enzyme catalyzes the formation of nicotinate mononucleotide (NaMN) the first intermediate that is also a component of the NAD recycling cycle [PMID 16714307]. The activity of the last two enzymes of the pathway, nicotinic-acid mononucleotide adenylyltransferase (NaMN-AT) and NAD synthase (NAD-S) has been determined in tobacco. For Arabidopsis thaliana those enzymes have been shown to exist as homologs in the genome, each of them encoded by a single gene [PMID 16698895] [PMID 14977569] but their biochemical function remains to be confirmed.

Reactions in order:
1. L-aspartate + dioxygen => H+ + 2-iminosuccinate + hydrogen peroxide (EC 1.4.3.16; L-ASPARTATE-OXID-RXN)
   enzyme: L-aspartate oxidase, encoded by SPIPO14G0033800
2. 2-iminosuccinate + glycerone phosphate => quinolinate + 2 H2O + phosphate (EC 2.5.1.72; QUINOLINATE-SYNTHA-RXN)
   enzyme: quinolinate synthase, encoded by SPIPO13G0039000
3. 5-phospho-α-D-ribose 1-diphosphate + quinolinate + 2 H+ => β-nicotinate D-ribonucleotide + diphosphate + CO2 (EC 2.4.2.19; QUINOPRIBOTRANS-RXN)
   enzyme: quinolinate phosphoribosyltransferase (decarboxylating), encoded by SPIPO1G0052700
4. β-nicotinate D-ribonucleotide + ATP + H+ => nicotinate adenine dinucleotide + diphosphate (EC 2.7.7.18; NICONUCADENYLYLTRAN-RXN)
   enzyme: nicotinate-mononucleotide adenylyltransferase, encoded by SPIPO10G0039900
5. ammonium + ATP + nicotinate adenine dinucleotide => H+ + AMP + diphosphate + NAD+ (EC 6.3.1.5; NAD-SYNTH-NH3-RXN)
   no enzyme is linked to this step in the database
6. ATP + nicotinate adenine dinucleotide + L-glutamine + H2O => H+ + L-glutamate + AMP + diphosphate + NAD+ (EC 6.3.5.1; NAD-SYNTH-GLN-RXN)
   enzyme: NAD+ synthetase, glutamine dependent, encoded by SPIPO4G0085100
   follows step 4

Genes (5): SPIPO14G0033800, SPIPO13G0039000, SPIPO1G0052700, SPIPO10G0039900, SPIPO4G0085100
